Lipopolysaccharide biosynthesis in Fulvimarina pelagi HTCC2506

Class: Bacterial outer membrane biogenesis. Proteins placed by automatic annotation (unreviewed entries).

Member: 3-deoxy-8-phosphooctulonate synthase (EC 2.5.1.55). Genes: kdsA (FP2506_11112, Q0FZ57)
  D-arabinose 5-phosphate + phosphoenolpyruvate + H2O = 3-deoxy-alpha-D-manno-2-octulosonate-8-phosphate + phosphate [RHEA:14053]
